Pathway: Various types of N-glycan biosynthesis - Pongo abelii (Sumatran orangutan)
KEGG pathway pon00513
Organism: Pongo abelii (Sumatran orangutan) (Eukaryotes > Animals > Mammals > Primates)
Projected from a reference pathway through KEGG orthologs, so not all of it need apply to this organism.
Class: Metabolism > Glycan biosynthesis and metabolism

Reactions:
- (Glc)3 (GlcNAc)2 (Man)9 (PP-Dol)1 + Protein asparagine => Dolichyl diphosphate + (Glc)3 (GlcNAc)2 (Man)9 (Asn)1. Protein asparagine + G00008 <=> Dolichyl diphosphate + G00009 (R05976, EC 2.4.99.18). Catalysed by dolichyl-diphosphooligosaccharide---protein glycosyltransferase subunit 4: OST4 (100448501); dolichyl-diphosphooligosaccharide---protein glycosyltransferase: STT3A (100174363), STT3B (100457422); dolichyl-diphosphooligosaccharide---protein glycosyltransferase subunit 1 (ribophorin I): RPN1 (100171515); dolichyl-diphosphooligosaccharide---protein glycosyltransferase subunit 2 (ribophorin II): RPN2 (100189691); dolichyl-diphosphooligosaccharide---protein glycosyltransferase subunit DAD1/OST2: DAD1 (100172455); dolichyl-diphosphooligosaccharide---protein glycosyltransferase subunit DDOST/WBP1: DDOST (100174718); dolichyl-diphosphooligosaccharide---protein glycosyltransferase subunit MAGT1/TUSC3: MAGT1 (100171802), 100439898, TUSC3 (100458676); oligosaccharyltransferase complex subunit OSTC: 100434110, 100454252, 100459887, OSTC (100939044), 129047791, 129051109; transmembrane protein 258: TMEM258 (100436545); dolichyl-diphosphooligosaccharide--protein glycosyltransferase subunit KCP2: KRTCAP2 (100446392).
- (GlcNAc)2 (Man)9 (Asn)1 => (GlcNAc)2 (Man)8 (Asn)1. H2O + G00011 <=> D-Mannose + G10694 (R06722, EC 3.2.1.209). Catalysed by endoplasmic reticulum Man9GlcNAc2 1,2-alpha-mannosidase: MAN1B1 (100432279).
- (GlcNAc)2 (Man)8 (Asn)1 => (GlcNAc)2 (Man)5 (Asn)1. G10694 + 3 H2O <=> G00012 + 3 D-Mannose (R12479, EC 3.2.1.113). Catalysed by mannosyl-oligosaccharide alpha-1,2-mannosidase: MAN1A1 (100434522), MAN1C1 (100439526), MAN1A2 (100459953).
- (GlcNAc)2 (Man)5 (Asn)1 => (GlcNAc)3 (Man)5 (Asn)1. UDP-N-acetyl-D-glucosamine + G00012 <=> UDP + G00013 (R05983, EC 2.4.1.101). Catalysed by alpha-1,3-mannosyl-glycoprotein beta-1,2-N-acetylglucosaminyltransferase: MGAT1 (100172524).
- (GlcNAc)3 (Man)5 (Asn)1 => (GlcNAc)3 (Man)3 (Asn)1. G00013 + 2 H2O <=> G00014 + 2 alpha-D-Mannose (R05984, EC 3.2.1.114). Catalysed by alpha-mannosidase II: MAN2A2 (100449341), MAN2A1 (100455258).
- (GlcNAc)3 (Man)3 (Asn)1 => (GlcNAc)4 (Man)3 (Asn)1. UDP-N-acetyl-D-glucosamine + G00014 <=> UDP + G00015 (R05985, EC 2.4.1.143). Catalysed by alpha-1,6-mannosyl-glycoprotein beta-1,2-N-acetylglucosaminyltransferase: MGAT2 (100460559).
- (GlcNAc)4 (Man)3 (Asn)1 => Core fucose. GDP-L-fucose + G00015 <=> GDP + Core fucose (R05988, EC 2.4.1.68). Catalysed by glycoprotein 6-alpha-L-fucosyltransferase: FUT8 (100437943).
- Core fucose => (Gal)2 (GlcNAc)4 (LFuc)1 (Man)3 (Asn)1. 2 UDP-D-galactose + Core fucose <=> 2 UDP + G00017 (R05989, EC 2.4.1.38). Catalysed by beta-1,4-galactosyltransferase 1: B4GALT1 (100438031); beta-1,4-galactosyltransferase 2: B4GALT2 (100437696); beta-1,4-galactosyltransferase 3: B4GALT3 (100174763), 100442932.
- (GlcNAc)3 (Man)3 (Asn)1 => (GlcNAc)3 (LFuc)1 (Man)3 (Asn)1. GDP-L-fucose + G00014 <=> GDP + G10770 (R09319, EC 2.4.1.68). Catalysed by glycoprotein 6-alpha-L-fucosyltransferase: FUT8.
- (Gal)1 (GlcNAc)3 (LFuc)1 (Man)3 (Asn)1 => (Gal)1 (GlcNAc)2 (LFuc)1 (Man)3 (Asn)1. G13057 + H2O <=> N-Acetyl-D-glucosamine + G13058 (R09323, EC 3.2.1.52). Catalysed by hexosaminidase: HEXD (100459108).
- UDP-N-acetyl-D-glucosamine + N-Acetyl-D-glucosaminyldiphosphodolichol <=> UDP + N,N'-Chitobiosyldiphosphodolichol (R05970, EC 2.4.1.141). Catalysed by beta-1,4-N-acetylglucosaminyltransferase: ALG13 (100436390); beta-1,4-N-acetylglucosaminyltransferase: ALG14 (100455462).
- GDP-D-mannose + N,N'-Chitobiosyldiphosphodolichol <=> GDP + G00003 (R05972, EC 2.4.1.142). Catalysed by beta-1,4-mannosyltransferase: ALG1 (100173370), 100431263, 129047631, 129060824.
- GDP-D-mannose + G00003 <=> GDP + G00004 (R05973, EC 2.4.1.132). Catalysed by alpha-1,3/alpha-1,6-mannosyltransferase: ALG2 (100451740).
- UDP-N-acetyl-D-glucosamine + G00015 <=> UDP + G00020 (R05987, EC 2.4.1.145). Catalysed by alpha-1,3-mannosylglycoprotein beta-1,4-N-acetylglucosaminyltransferase A/B: MGAT4A (100190826), MGAT4B (100457326), MGAT4D (100938596).
- G00005 + GDP-D-mannose <=> G10526 + GDP (R06127, EC 2.4.1.131). Catalysed by alpha-1,2-mannosyltransferase: ALG11 (100173205).
- G10526 + GDP-D-mannose <=> G00006 + GDP (R06128, EC 2.4.1.131). Catalysed by alpha-1,2-mannosyltransferase: ALG11.
- GDP-D-mannose + G00004 <=> GDP + G00005 (R06238, EC 2.4.1.257). Catalysed by alpha-1,3/alpha-1,6-mannosyltransferase: ALG2.
- Dolichyl phosphate D-mannose + G00006 <=> Dolichyl phosphate + G10595 (R06258, EC 2.4.1.258). Catalysed by alpha-1,3-mannosyltransferase: ALG3 (100448751).
- Dolichyl phosphate D-mannose + G10596 <=> Dolichyl phosphate + G10597 (R06260, EC 2.4.1.260). Catalysed by alpha-1,6-mannosyltransferase: ALG12 (100431368).
- Dolichyl phosphate D-mannose + G10597 <=> Dolichyl phosphate + G00007 (R06261, EC 2.4.1.261). Catalysed by alpha-1,2-mannosyltransferase: ALG9 (100460794).

Interactions and regulation (reference wiring, genes placed by orthology):
- MAN1B1 is linked to MAN1A1/MAN1C1/MAN1A2 (relation type not given).
- MAN1A1/MAN1C1/MAN1A2 is linked to MGAT1 (relation type not given).
- MGAT1 is linked to MAN2A2/MAN2A1 (relation type not given).
- MAN2A2/MAN2A1 is linked to MGAT2 (relation type not given).

Other genes on the map:
- ST3GAL3 (100441500): CMP-N-acetylneuraminate-beta-1,4-galactoside alpha-2,3-sialyltransferase isoform X1 [K00781; EC 2.4.3.6]
- B4GALNT3 (100435319): beta-1,4-N-acetylgalactosaminyltransferase 3 [K09656; EC 2.4.1.244]
- B4GALNT4 (100457244): N-acetyl-beta-glucosaminyl-glycoprotein 4-beta-N-acetylgalactosaminyltransferase 1 isoform X1 [K09657; EC 2.4.1.244]
- CHST8 (100459299): carbohydrate 4-sulfotransferase 8 [K09672; EC 2.8.2.-]
- CHST9 (100448865): carbohydrate 4-sulfotransferase 9 [K09673; EC 2.8.2.-]
- HEXB (100438599): beta-hexosaminidase subunit beta [K12373; EC 3.2.1.52]
- HEXA (100438794): beta-hexosaminidase subunit alpha precursor [K12373; EC 3.2.1.52]
- MGAT4C (100455323): alpha-1,3-mannosyl-glycoprotein 4-beta-N-acetylglucosaminyltransferase C [K13748; EC 2.4.1.201, 2.4.1.145]
- 129048348: alpha-1,3-mannosylglycoprotein beta-1,4-N-acetylglucosaminyltransferase C [K13748; EC 2.4.1.201, 2.4.1.145]

Modules complete in this genome:
- N-glycosylation by oligosaccharyltransferase (M00072)
